Organism: Sphingomonas hengshuiensis. Proteins placed by automatic annotation (unreviewed entries).

Member: apolipoprotein N-acyltransferase (EC 2.3.1.269). Genes: lnt (TS85_23380, A0A7U5HVH4)
  N-terminal S-1,2-diacyl-sn-glyceryl-L-cysteinyl-[lipoprotein] + a glycerophospholipid = N-acyl-S-1,2-diacyl-sn-glyceryl-L-cysteinyl-[lipoprotein] + a 2-acyl-sn-glycero-3-phospholipid + H(+) [RHEA:48228]

Pathway: lipoprotein biosynthesis (N-acyl transfer) (protein modification) in Sphingomonas hengshuiensis.
